A KEGG organism pathway
Organism: Pseudogemmobacter blasticus (Prokaryotes > Bacteria > Alphaproteobacteria > Pseudogemmobacter)
Genes are placed on KEGG's reference pathway by orthology. The organism may not use every step.

[Reaction sequence 1 (genes listed for only part of it)]
Step 1: D-Glucose 1-phosphate => UDP-glucose. UTP + D-Glucose 1-phosphate <=> Diphosphate + UDP-glucose (R00289, EC 2.7.7.9). Catalysed by UTP--glucose-1-phosphate uridylyltransferase: B6K69_11000.
Step 2: UDP-glucose => Amylose. Reaction R00292. No gene is listed for this step.
Step 3: From the substrate of step 1: D-Glucose 1-phosphate => ADP-glucose. ATP + D-Glucose 1-phosphate <=> Diphosphate + ADP-glucose (R00948, EC 2.7.7.27). Catalysed by glucose-1-phosphate adenylyltransferase: B6K69_01915.
Step 4: ADP-glucose => Amylose. ADP-glucose + Amylose <=> ADP + Amylose (R02421, EC 2.4.1.21). Catalysed by starch synthase: B6K69_01920.
Step 5: Amylose <=> Starch (R02110, EC 2.4.1.18). Catalysed by 1,4-alpha-glucan branching enzyme: B6K69_01910.

[Reaction sequence 2]
Step 1: Starch => D-Glucose 1-phosphate. Starch + Orthophosphate <=> Amylose + D-Glucose 1-phosphate (R02111, EC 2.4.1.1). Catalysed by glycogen phosphorylase: B6K69_01905.
Step 2: D-Glucose 1-phosphate <=> D-Glucose 6-phosphate (R08639, EC 5.4.2.2). Catalysed by phosphoglucomutase: B6K69_01930.

[Further reactions]
* Starch => Maltodextrin. Starch + n H2O <=> (n+1) Maltodextrin (R11261, EC 3.2.1.68). Catalysed by isoamylase: B6K69_01925.
* D-Glucose 1-phosphate => CDP-glucose. CTP + D-Glucose 1-phosphate <=> Diphosphate + CDP-glucose (R00956, EC 2.7.7.33). Catalysed by glucose-1-phosphate cytidylyltransferase: B6K69_17100.
* D-Glucose => D-Glucose 6-phosphate. ATP + D-Glucose <=> ADP + D-Glucose 6-phosphate (R00299, EC 2.7.1.2). Catalysed by glucokinase: B6K69_02435.
* D-Glucose 6-phosphate <=> D-Fructose 6-phosphate (R00771, EC 5.3.1.9). Catalysed by glucose-6-phosphate isomerase: B6K69_02535.
* Cellobiose => D-Glucose. Cellobiose + H2O <=> 2 D-Glucose (R00306, EC 3.2.1.21). Catalysed by beta-glucosidase: B6K69_02430.
* Cellodextrin => Cellobiose + D-Glucose. Cellodextrin + (n-2) H2O <=> (n-2) D-Glucose + Cellobiose (R02887, EC 3.2.1.21). Catalysed by beta-glucosidase: B6K69_02430.
* Maltose => D-Glucose. Maltose + H2O <=> 2 D-Glucose (R00028, EC 3.2.1.20). Catalysed by alpha-glucosidase: B6K69_02405, B6K69_09055.
* Sucrose => D-Glucose + D-Fructose. Sucrose + H2O <=> D-Fructose + D-Glucose (R00801, EC 3.2.1.20). Catalysed by alpha-glucosidase: B6K69_02405, B6K69_09055.
* D-Fructose => D-Fructose 6-phosphate. ATP + D-Fructose <=> ADP + D-Fructose 6-phosphate (R00760, EC 2.7.1.4). Catalysed by fructokinase: B6K69_14460.
* beta-D-Glucoside => D-Glucose. beta-D-Glucoside + H2O <=> D-Glucose + ROH (R03527, EC 3.2.1.21). Catalysed by beta-glucosidase: B6K69_02430.

The pathway described above: Starch and sucrose metabolism - Pseudogemmobacter blasticus
KEGG pathway rbl00500
Class: Metabolism > Carbohydrate metabolism

[Modules complete in this genome]
* Glycogen biosynthesis, glucose-1P => glycogen/starch (M00854)
